Target: AVPR1B
Organism: Homo sapiens
Evidence: text mining, prediction, high-throughput screens or automatic expansion of pathway diagrams; not curated as such by hand
Identifier: P47901
Protein name: Vasopressin V1b receptor

Text-mined or predicted regulation:
- Transcription factors without a cited paper, each regulates transcription of AVPR1B: CEBPA, CTCF, FOXA1, GATA3, HNF4A, STAT1, TFAP2C [PAZAR, DoRothEA confidence D]